DTDP-L-rhamnose biosynthesis in Polaribacter glomeratus

Class: Carbohydrate biosynthesis. Proteins placed by automatic annotation (unreviewed entries).

Member: dTDP-4-dehydrorhamnose 3,5-epimerase (EC 5.1.3.13). Genes: BTO16_15210 (A0A2S7WHU6)
  dTDP-4-dehydro-6-deoxy-alpha-D-glucose = dTDP-4-dehydro-beta-L-rhamnose [RHEA:16969]
Other members. Genes: BTO16_00875 (A0A2S7WUS5)
